Organism: Phaeoacremonium minimum UCRPA7. Proteins placed by automatic annotation (unreviewed entries).

Sub-pathway: L-glutamate from 2-oxoglutarate and L-glutamine (NAD(+) route)
Step 1 of 1: glutamate synthase (NADH) (EC 1.4.1.14). Genes: UCRPA7_4478 (R8BKS3)
  2 L-glutamate + NAD(+) = L-glutamine + 2-oxoglutarate + NADH + H(+) [RHEA:13753]

Pathway: L-glutamate biosynthesis via GLT pathway (amino-acid biosynthesis) in Phaeoacremonium minimum UCRPA7.
